A KEGG organism pathway
Organism: Metarhizium robertsii (Eukaryotes > Fungi > Ascomycetes > Sordariomycetes)
The steps and any description are KEGG's general ones. This genome's genes are matched to them by orthology.

Reaction sequence 1 (genes listed for only part of it):
1. Lycopene => 3,4-Dehydrolycopene. Reaction R07518. No gene is listed for this step.
2. 3,4-Dehydrolycopene => Torulene. Reaction R10508. No gene is listed for this step.
3. Torulene => 4'-Apo-beta,psi-caroten-4'-al. Torulene + Oxygen <=> 4'-Apo-beta,psi-caroten-4'-al + 3-Methyl-2-butenal (R09782, EC 1.13.11.59). Catalysed by torulene dioxygenase: MAA_07825.
4. 4'-Apo-beta,psi-caroten-4'-al => Neurosporaxanthin. 4'-Apo-beta,psi-caroten-4'-al + NAD+ + H2O <=> Neurosporaxanthin + NADH + H+ (R09783, EC 1.2.1.82). Catalysed by beta-apo-4'-carotenal oxygenase: MAA_02951.

This pathway is Carotenoid biosynthesis - Metarhizium robertsii.
KEGG pathway maj00906
Class: Metabolism > Metabolism of terpenoids and polyketides
